fatty acid β-oxidation II (peroxisome)

Organism: Brassica rapa FPsc
Source: Brapa_fpscCyc enzyme list, placed on PMN pathways by enzyme name (computationally predicted pathway/genome database)

Steps:
1. a 2,3,4-saturated fatty acid + coenzyme A + ATP => a 2,3,4-saturated fatty acyl CoA + diphosphate + AMP (EC 6.2.1; ACYLCOASYN-RXN)
   no enzyme is linked to this step in the database
2. a 2,3,4-saturated fatty acyl CoA + dioxygen => a (2E)-2-enoyl-CoA + hydrogen peroxide (EC 1.3.3.6; RXN-11026)
   enzyme: acyl-CoA oxidase, encoded by Brara.D00631, Brara.F02383, Brara.F02132, Brara.I00807, Brara.J00436, Brara.A01859, Brara.J00434, Brara.C01789, Brara.I03513
3. a (2E)-2-enoyl-CoA + H2O <=> a 2,3,4-saturated (3S)-3-hydroxyacyl-CoA (EC 4.2.1.17; ENOYL-COA-HYDRAT-RXN)
   enzyme: enoyl-CoA hydratase, encoded by Brara.E03253, Brara.H01176, Brara.H01462, Brara.H02957, Brara.A03635, Brara.K00991, Brara.C03180, Brara.A00825
4. a 2,3,4-saturated (3S)-3-hydroxyacyl-CoA + NAD+ <=> a 2,3,4-saturated 3-oxoacyl-CoA + NADH + H+ (EC 1.1.1.35; OHACYL-COA-DEHYDROG-RXN)
   enzyme: 3-hydroxyacyl-CoA dehydrogenase, encoded by Brara.E03253, Brara.G02732, Brara.H01176, Brara.H01462, Brara.E02612, Brara.B01737, Brara.A03635, Brara.K00991, Brara.C03180, Brara.A00825
5. a 2,3,4-saturated 3-oxoacyl-CoA + coenzyme A => a 2,3,4-saturated fatty acyl CoA + acetyl-CoA (EC 2.3.1.16; KETOACYLCOATHIOL-RXN)
   enzyme: Acetyl-CoA C-acyltransferase, encoded by Brara.H03029, Brara.B03461, Brara.E01079, Brara.C01692, Brara.D02005

Genes (25): Brara.D00631, Brara.F02383, Brara.F02132, Brara.I00807, Brara.J00436, Brara.A01859, Brara.J00434, Brara.C01789, Brara.I03513, Brara.E03253, Brara.H01176, Brara.H01462, Brara.H02957, Brara.A03635, Brara.K00991, Brara.C03180, Brara.A00825, Brara.G02732, Brara.E02612, Brara.B01737, Brara.H03029, Brara.B03461, Brara.E01079, Brara.C01692, Brara.D02005

Identifier: PWY-5136
Synonyms: fatty acid β-oxidation II (plants)
Pathway class: Fatty Acid Degradation
Part of: superpathway of glyoxylate cycle and fatty acid degradation
Linked pathways: a (2E)-2-enoyl-CoA -> fatty acid β-oxidation III (unsaturated, odd number); a 2,3,4-saturated (3S)-3-hydroxyacyl-CoA -> unsaturated, even numbered fatty acid β-oxidation
Evidence in the reference record: computational

Summary (from the reference record of this pathway):
The major site for fatty acid β-oxidation in animal cells is the mitochondrion. In plant cells, on the other side, the major sites are the peroxisome and glyoxysome (a specialized peroxisome found only in germinating seeds). The mitochondrion is also active, but is most likely reponsible only for degradation of branched-chain fatty acids. Another major difference lies in the structure of the enzymes. In animal mitochondria each enzyme of β-oxidation is a separate soluble protein. In contrast, plant peroxisomes and glyoxysomes contain multifunctional proteins (MFP) that catalyze multiple steps of the pathway. The main biochemical difference between the animal and bacterial β-oxidation pathway (see fatty acid β-oxidation I (generic)) and the plant peroxisomal counterpart lies in the first step, which converts an acyl-CoA to a (2E)-2-enoyl-CoA. In bacteria or animal mitochondria, this reaction is catalyzed by acyl-CoA dehydrogenase. The electrons removed by the oxidation pass through the respiratory chain to oxygen, generating water as the final product. In plant peroxisomes, this reaction is catalyzed by short-chain acyl-CoA oxidase. The electrons pass directly to oxygen and produce hydrogen peroxide, which is immediately cleaved by peroxisomal catalases. It is still debated whether fatty acids are activated to acyl-CoAs prior or after their transportation into peroxisomes. Two peroxisomal acyl-CoA synthetases have been recently identified and characterized from Arabidopsis thaliana [PMID 12366803]. Both enzymes are able to activate the full spectrum of fatty acids naturally found in the seed, and both genes are strongly induced during seed germination. These observations suggest that the two peroxisomal enzymes are involved in the fatty acid β-oxidation pathway.
